AMP biosynthesis via salvage pathway in Chitinilyticum piscinae

Class: Purine metabolism. Proteins placed by automatic annotation (unreviewed entries).

Sub-pathway: AMP from ADP
Step 1 of 1: adenylate kinase (EC 2.7.4.3). Genes: adk (INR99_04040, A0A8J7FXV8)
  AMP + ATP = 2 ADP [RHEA:12973]

Sub-pathway: AMP from adenine
Step 1 of 1: adenine phosphoribosyltransferase (EC 2.4.2.7). Genes: apt (INR99_04790, A0A8J7FYC3)
  AMP + diphosphate = 5-phospho-alpha-D-ribose 1-diphosphate + adenine [RHEA:16609]
